Phosphatidylcholine biosynthesis in Hymenolepis diminuta

Class: Phospholipid metabolism. Proteins placed by automatic annotation (unreviewed entries).

Other members. Genes: WMSIL1_LOCUS10135 (A0A564YVL9)
